LOC104827011 targets (part 1 of 3)
Tarenaya hassleriana, PlantRegMap

Product: dof zinc finger protein DOF5.1-like
Method: promoter scan with the factor's binding motif, no further support

Genes with the motif in their promoter (4804):
LOC104804611, LOC104801499, LOC104806256, LOC104819314, LOC104816488, LOC104824193, LOC104818299, LOC104817930, LOC104809483, LOC104817574, LOC104809391, LOC104809934, LOC104821350, LOC104810338, LOC104806635, LOC104820755, LOC104825435, LOC104800177, LOC104814093, LOC104801704, LOC104806801, LOC104816584, LOC104821807, LOC104826661, LOC104806291,
LOC104810082, LOC104804889, LOC104812751, LOC104805418, LOC104820397, LOC104818102, LOC104819983, LOC104826461, LOC104800208, LOC104821312, LOC104819973, LOC104800984, LOC104813590, LOC104802442, LOC104821714, LOC104803201, LOC104815647, LOC104800313, LOC104819430, LOC104823030, LOC104806555, LOC104815227, LOC104806137, LOC104801660, LOC104799529,
LOC104801577, LOC104799221, LOC104807402, LOC104816968, LOC104808509, LOC104809132, LOC104803042, LOC104819412, LOC104826008, LOC104807853, LOC104817088, LOC104819512, LOC104819240, LOC104816752, LOC104824293, LOC104820272, LOC104815036, LOC104817335, LOC104805178, LOC104816395, LOC104801811, LOC104823574, LOC104806181, TRNAG-CCC, LOC104823281,
LOC104809720, LOC104801285, LOC104823393, LOC104819489, LOC104808304, LOC104816404, LOC104822398, LOC104805420, LOC104809104, LOC104822418, LOC104811449, LOC104810833, LOC104805351, LOC104805045, LOC104814956, LOC104826927, LOC104827053, LOC104822402, LOC104811084, LOC104805723, LOC104804904, LOC104803839, LOC104824092, LOC104807276, LOC104806476,
LOC104805491, LOC104819200, LOC104819105, LOC104822055, LOC104821622, LOC104822327, LOC104806874, LOC104819309, LOC104815574, LOC104819431, LOC104810589, LOC104816870, LOC104803463, LOC104816749, TRNAR-CCG, LOC104811518, LOC104811510, TRNAY-GUA, LOC104817559, TRNAS-UGA, LOC104817291, LOC104814593, LOC104813063, LOC104804892, LOC104814975,
LOC104807883, LOC104812146, LOC104806713, LOC104821458, LOC104819172, LOC104807317, LOC104808656, LOC104801908, LOC104807691, LOC104819853, LOC104818124, LOC104823293, LOC104816607, LOC104808635, LOC104819815, LOC104803172, LOC104823141, LOC104815547, LOC104824231, LOC104823849, LOC104820499, LOC104808708, LOC104804588, LOC104809080, LOC104799147,
LOC104813040, LOC104807955, LOC104807018, LOC104817577, LOC104814558, LOC104809420, LOC104805820, LOC104824704, LOC104821282, LOC104818079, LOC104806654, LOC104808169, LOC104798414, LOC104811358, LOC104801887, LOC104821113, LOC104818082, LOC104818612, LOC104801878, LOC104825903, LOC104819275, LOC104815634, LOC104805526, LOC104822399, LOC104816337,
LOC104811412, LOC104827070, LOC104810868, LOC104804260, LOC104812359, LOC104815277, LOC104806276, LOC104818666, LOC104810932, LOC104814885, LOC104818799, LOC104818683, LOC104826785, LOC104816293, LOC104799230, LOC104800951, LOC104814582, LOC104811708, LOC104804848, LOC104800500, LOC104825758, LOC104807789, LOC104800255, LOC104815079, LOC104827217,
LOC104826722, LOC104803609, LOC104814132, LOC104798945, LOC104823634, LOC104825230, LOC104810264, LOC104826524, LOC104824095, LOC104824111, LOC104813883, LOC104802943, LOC104821443, LOC104823959, LOC104820738, LOC104820091, LOC104805812, LOC104823347, LOC104822878, LOC104809274, LOC104816043, LOC104810616, LOC104818842, LOC104812769, LOC104816267,
LOC104810800, LOC104805913, LOC104821513, LOC104820274, LOC104813835, TRNAR-CCU, LOC104812606, LOC104804917, LOC104825772, LOC104815755, LOC104814814, LOC104808582, LOC104799934, LOC104823313, LOC104799109, LOC104823917, LOC104827309, LOC104811888, LOC104820595, LOC104805693, LOC104822042, LOC104811497, LOC104822579, LOC104808707, LOC104818739,
LOC104818448, LOC104810181, LOC104815402, LOC104813635, LOC104801615, LOC104815231, LOC104826167, LOC104820551, LOC104818694, LOC104821580, LOC104802817, LOC104802133, LOC104824295, LOC104810523, LOC104823869, LOC104808166, LOC104811561, LOC104803938, LOC104825816, LOC104818231, LOC104808958, LOC104799623, LOC104811175, LOC104825257, LOC104802664,
LOC104818125, LOC104825566, LOC104810841, LOC104823526, LOC104806284, LOC104824431, LOC104823125, LOC104825294, LOC104814197, LOC104806362, LOC104811306, LOC104822486, LOC104807289, LOC104815441, LOC104803937, LOC104807229, LOC104801202, LOC104800840, LOC104822589, LOC104825832, LOC104802713, LOC104826131, LOC104803219, LOC104818723, LOC104811718,
LOC104811101, LOC104825312, LOC104823676, LOC104818412, LOC104813001, LOC104801467, LOC104801163, LOC104802179, LOC104806764, LOC104804926, LOC104825578, LOC104821782, LOC104813482, LOC104810389, LOC104805560, LOC104814625, LOC104819706, LOC104820483, LOC104808453, LOC104819409, LOC104808985, LOC104816813, LOC104804367, LOC104820909, LOC104818146,
LOC104802772, LOC104823452, LOC104811648, LOC104819001, LOC104823711, LOC104803753, LOC104824354, LOC104825950, LOC104798898, LOC104820579, LOC104819596, LOC104811848, LOC104799806, LOC104805407, LOC104809379, LOC104818696, LOC104809115, LOC104800947, LOC104823229, LOC104798955, LOC104819559, LOC104824978, LOC104811773, LOC104824321, LOC104811863,
LOC104826226, LOC104827544, LOC104813538, LOC104807628, LOC104810918, LOC104826724, LOC104798845, LOC104815044, LOC104802293, LOC104804140, LOC104818510, LOC104798775, LOC104804578, LOC104802252, LOC104802937, LOC104799191, LOC104804062, LOC104819353, LOC104799826, LOC104822109, LOC104821498, LOC104799345, LOC104805075, LOC104821005, LOC104812978,
LOC104807367, LOC104827466, LOC104826410, LOC104805623, LOC104824371, LOC104812555, LOC104807903, LOC104799210, LOC104814144, LOC104823628, LOC104809795, LOC104815323, LOC104825241, LOC104827659, LOC104798720, LOC104800413, LOC104804747, LOC104815594, LOC104809461, LOC104818090, LOC104800794, LOC104808968, LOC104804943, LOC104806092, LOC104802553,
LOC104799725, LOC104807241, LOC104819730, LOC104818059, LOC104798837, LOC104821115, LOC104799741, LOC104804336, LOC104825963, LOC104803441, LOC104820441, LOC104810485, LOC104815100, LOC104826096, LOC104805480, LOC104822831, LOC104810034, LOC104818500, LOC104807697, LOC104819929, LOC104812614, LOC104810744, LOC104823074, LOC104822314, LOC104812339,
LOC104799409, LOC104815865, LOC104800049, LOC104814562, LOC104803559, LOC104822874, LOC104801080, LOC104803659, LOC104820609, LOC104800096, LOC104800585, LOC104811839, LOC104808903, LOC104820156, LOC104826855, LOC104799914, LOC104805762, LOC104823580, LOC104811838, LOC104821086, LOC104813969, LOC104823898, LOC104814870, LOC104823351, LOC104806025,
LOC104811305, LOC104808853, LOC104818076, LOC104824901, LOC104817285, LOC104818717, LOC104819428, LOC104809931, LOC104823278, LOC104800901, LOC104808652, LOC104804021, LOC104825776, LOC104825640, LOC104808951, LOC104805858, LOC104808738, LOC104811549, LOC104808248, LOC104825971, LOC104805655, LOC104821360, LOC104798977, LOC104816444, LOC104809980,
LOC104811296, LOC104811643, LOC104813072, LOC104823527, LOC104816518, LOC104812938, LOC104804663, LOC104819577, LOC104804527, LOC104802623, LOC104798698, LOC104800637, LOC104812516, LOC104811615, LOC104799280, LOC104815275, LOC104800008, LOC104811341, LOC104807184, LOC104806619, LOC104809503, LOC104800765, LOC104811578, LOC104806508, LOC104812561,
LOC104799064, LOC104820654, LOC104807813, LOC104806474, LOC104813795, LOC104823516, LOC104801839, LOC104824074, LOC104822439, LOC104823096, LOC104799602, LOC104809008, LOC104803333, LOC104825766, LOC104813187, LOC104822859, LOC104824297, LOC104825540, LOC104802189, LOC104824598, LOC104802337, LOC104825242, LOC104819962, LOC104823657, LOC104814250,
LOC104803257, LOC104811191, LOC104824360, LOC104808734, LOC104798518, LOC104821205, LOC104820475, LOC104826468, LOC104817601, LOC104825877, LOC104813126, LOC104825748, LOC104823718, LOC104810027, LOC104817236, LOC104799763, LOC104800728, LOC104825583, LOC104803396, LOC104826492, LOC104816028, LOC104803821, LOC104811316, LOC104821640, LOC104806792,
LOC104825154, LOC104806503, LOC104811116, LOC104810112, LOC104818141, LOC104823053, LOC104814659, LOC104820689, LOC104812250, LOC104803761, LOC104825585, LOC104813513, LOC104824416, LOC104799901, LOC104823497, LOC104824327, LOC104803580, LOC104798690, LOC104799198, LOC104818620, LOC104812436, LOC104805698, LOC104818731, LOC104806729, LOC104815320,
LOC104816926, LOC104806011, LOC104819094, LOC104806897, LOC104825931, LOC104822808, LOC104818254, LOC104814255, LOC104820605, LOC104801097, LOC104804821, LOC104800190, LOC104819425, LOC104820404, LOC104816504, LOC104814452, LOC104806607, LOC104820663, LOC104817367, LOC104801386, LOC104812496, LOC104805363, LOC104798683, LOC104810558, LOC104819241,
LOC104824951, LOC104815197, LOC104798693, LOC104807800, LOC104806290, LOC104800537, LOC104826404, LOC104812412, LOC104805584, LOC104807301, LOC104806647, LOC104803721, LOC104799168, LOC104803293, LOC104815346, LOC104802665, LOC104810447, LOC104800247, LOC104803744, LOC104816990, LOC104817237, LOC104812269, LOC104800384, LOC104812942, TRNAQ-UUG,
LOC104824407, LOC104811025, LOC104800440, LOC104809887, LOC104820742, LOC104808548, LOC104807425, LOC104813268, LOC104803543, LOC104802164, LOC104817226, LOC104815717, LOC104823429, LOC104819133, LOC104825057, LOC104803455, LOC104820177, LOC104820763, LOC104799848, LOC104806119, LOC104816495, LOC104812183, LOC104818894, LOC104820620, LOC104818302,
LOC104802802, LOC104801022, LOC104818175, LOC104824506, LOC104810217, LOC104813318, LOC104820087, TRNAS-CGA, LOC104811916, LOC104802208, LOC104800200, LOC104810654, LOC104806915, LOC104826873, LOC104806819, LOC104801627, LOC104800955, LOC104819644, LOC104827492, LOC104825472, LOC104811156, LOC104819877, LOC104807174, LOC104812976, LOC104801458,
LOC104812741, LOC104815270, LOC104802232, LOC104822102, LOC104822915, LOC104813218, LOC104801966, LOC104810075, LOC104823013, LOC104823215, LOC104809245, LOC104822268, LOC104818443, LOC104806349, LOC104823136, LOC104826741, LOC104808253, LOC104811129, LOC104822010, LOC104815615, LOC104812904, LOC104822123, LOC104822666, LOC104826255, LOC104811313,
LOC104803500, LOC104809900, LOC104822319, LOC104821099, LOC104811493, LOC104815911, LOC104803528, LOC104811739, LOC104802494, LOC104808857, LOC104827673, LOC104809823, LOC104814601, LOC104825741, LOC104806107, LOC104799949, LOC104804361, LOC104807810, LOC104812259, LOC104823561, LOC104825392, LOC104816088, LOC104815095, LOC104809881, LOC104814606,
LOC104808187, LOC104813591, LOC104813512, LOC104801016, LOC104798734, LOC104807285, LOC104800647, LOC104809124, LOC104802895, LOC104808238, LOC104813301, LOC104813695, LOC104815816, LOC104813628, LOC104815953, LOC104809440, LOC104803901, LOC104810948, LOC104800777, LOC104813564, LOC104821612, LOC104800250, LOC104816383, TRNAV-AAC, LOC104802913,
LOC104800681, LOC104820420, LOC104807129, LOC104804544, LOC104821521, LOC104803826, LOC104824845, LOC104822346, LOC104821087, LOC104820097, LOC104806541, LOC104812577, LOC104805423, LOC104826406, LOC104823149, LOC104824791, LOC104815721, LOC104807762, LOC104814315, LOC104808554, LOC104806790, LOC104800891, LOC104807360, LOC104799044, LOC104807650,
LOC104825212, LOC104806871, LOC104802793, LOC104826382, LOC104814939, LOC104816677, LOC104820772, LOC104827343, LOC104801946, LOC104822393, LOC104806846, LOC104809456, LOC104802319, LOC104816056, LOC104825966, LOC104810473, LOC104822700, LOC104806218, LOC104809817, LOC104798976, LOC104799392, LOC104820239, LOC104826448, LOC104803375, LOC104817022,
LOC104809044, LOC104825071, LOC104817023, LOC104799201, LOC104826495, LOC104804903, LOC104806077, LOC104814080, LOC104807704, LOC104811021, LOC104811015, LOC104807917, LOC104813248, LOC104810417, LOC104816006, LOC104813844, LOC104803314, LOC104820403, LOC104808041, TRNAD-GUC, LOC104817799, LOC104810450, LOC104815646, LOC104799780, LOC104819687,
LOC104818366, LOC104827286, LOC104809058, LOC104803345, LOC104810969, LOC104820899, LOC104799654, LOC104808882, LOC104815132, LOC104822052, LOC104807558, LOC104810878, LOC104823377, LOC104822884, LOC104818892, LOC104812040, LOC104799072, LOC104802102, LOC104802247, LOC104825052, LOC104825422, LOC104813425, LOC104807388, LOC104822413, LOC104817850,
LOC104817879, LOC104805520, LOC104826108, LOC104817773, LOC104825670, LOC104809905, LOC104803338, LOC104814068, LOC104798496, LOC104807465, LOC104825263, LOC104820767, LOC104825685, LOC104815009, LOC104799325, LOC104808618, LOC104813912, LOC104801538, LOC104812863, LOC104812879, LOC104824116, LOC104820392, LOC104800435, LOC104819128, LOC104827374,
LOC104807814, LOC104799042, LOC104824054, LOC104809859, LOC104814393, LOC104821894, LOC104805622, LOC104806116, LOC104820105, LOC104801623, LOC104813004, LOC104816060, LOC104801825, LOC104817068, LOC104827762, LOC104812887, LOC104802643, LOC104808986, LOC104820363, LOC104803765, LOC104802581, LOC104806747, LOC104806881, LOC104815467, LOC104813719,
LOC104824229, LOC104813120, LOC104810767, LOC104823664, LOC104822989, LOC104820563, LOC104819723, LOC104802734, LOC104824945, LOC104825930, LOC104800815, LOC104810193, LOC104817408, LOC104827304, LOC104822269, LOC104816464, LOC104826347, LOC104822186, LOC104804447, LOC104826823, LOC104808568, LOC104818005, LOC104825708, LOC104804513, LOC104819030,
LOC104798943, LOC104820206, LOC104820063, LOC104799368, LOC104803409, LOC104820639, LOC104824544, LOC104807110, LOC104806193, LOC104813465, LOC104823537, LOC104807529, LOC104827125, LOC104806309, LOC104814961, LOC104819685, LOC104809373, LOC104808744, LOC104811338, LOC104820688, LOC104819852, LOC104813518, LOC104799045, LOC104825673, LOC104825647,
LOC104826423, LOC104826847, LOC104822061, LOC104805519, LOC104811585, LOC104801592, LOC104819606, LOC104821277, LOC104802120, LOC104815263, LOC104812500, LOC104813920, LOC104814025, LOC104800534, LOC104818004, LOC104814263, LOC104821421, LOC104815664, LOC104810194, LOC104802379, LOC104818060, LOC104824994, LOC104825615, LOC104814157, LOC104805818,
LOC104810041, LOC104826478, LOC104821729, LOC104825196, LOC104816596, LOC104820869, LOC104815604, LOC104807212, LOC104800424, LOC104804011, LOC104811630, LOC104801228, LOC104808103, LOC104824392, LOC104810359, LOC104807857, LOC104817052, LOC104799767, LOC104815256, LOC104808634, LOC104817999, LOC104798327, LOC104815565, LOC104798330, LOC104806535,
LOC104824639, LOC104823314, LOC104821398, LOC104817351, LOC104819567, LOC104810615, LOC104816008, LOC104813011, LOC104827291, LOC104827159, LOC104821328, LOC104813554, LOC104806693, LOC104821958, LOC104810006, TRNAP-CGG, LOC104823820, LOC104818201, LOC104801741, LOC104817592, LOC104806950, LOC104806642, LOC104827085, LOC104823978, LOC104800942,
LOC104822164, LOC104816019, LOC104807922, LOC104812814, LOC104824223, LOC104816173, LOC104825958, LOC104808289, LOC104823598, LOC104827624, LOC104823238, LOC104807156, LOC104799920, LOC104819783, LOC104816738, LOC104809604, LOC104809570, LOC104816974, LOC104819959, LOC104800798, LOC104820683, LOC104816699, LOC104810317, LOC104815673, LOC104818937,
LOC104815126, LOC104818323, LOC104799943, LOC104803975, LOC104825149, LOC104802227, LOC104813195, LOC104806868, LOC104822857, LOC104813174, LOC104802621, LOC104827023, LOC104819162, LOC104805067, LOC104815090, LOC104820770, LOC104822283, LOC104824004, LOC104823052, LOC104804435, LOC104810750, LOC104807082, LOC104824815, LOC104820138, LOC104819791,
LOC104825652, LOC104822920, LOC104815848, LOC104825310, LOC104804002, LOC104823209, LOC104817121, LOC104813164, LOC104801203, LOC104811704, LOC104818976, LOC104823774, LOC104803294, LOC104805854, LOC104825138, LOC104814955, LOC104816091, LOC104799554, LOC104818199, LOC104825512, LOC104805828, LOC104820010, LOC104825092, LOC104811911, LOC104812747,
LOC104815833, LOC104823860, LOC104816802, LOC104800507, LOC104825978, LOC104802898, LOC104826650, LOC104806357, LOC104824966, LOC104817977, LOC104803900, LOC104821425, LOC104826529, LOC104818481, LOC104809888, LOC104798422, LOC104809423, LOC104806244, LOC104805673, LOC104808159, LOC104809993, LOC104814091, LOC104804107, LOC104812601, LOC104800508,
LOC104811988, LOC104827650, LOC104819027, LOC104803474, LOC104808186, LOC104807237, LOC104801091, LOC104812402, LOC104813799, LOC104802439, LOC104807508, LOC104824160, LOC104803255, LOC104798676, LOC104813906, LOC104815026, LOC104808478, LOC104820580, LOC104813212, LOC104826900, LOC104809600, LOC104798645, LOC104799938, LOC104814296, LOC104801382,
LOC104808831, LOC104798974, LOC104803368, LOC104820780, LOC104820967, LOC104809057, LOC104827759, TRNAI-AAU, LOC104803284, LOC104811229, LOC104813858, LOC104808921, LOC104827387, LOC104820259, LOC104808904, LOC104811095, LOC104804521, LOC104800271, LOC104810819, LOC104808673, LOC104804185, LOC104804012, LOC104827311, LOC104817642, LOC104827157,
LOC104800904, LOC104823832, LOC104819615, LOC104799441, LOC104810583, LOC104816319, LOC104820201, LOC104808443, LOC104812618, LOC104824349, LOC104807097, LOC104824351, LOC104815822, LOC104822316, LOC104820236, LOC104809808, LOC104812970, LOC104827052, LOC104800741, LOC104806184, LOC104815437, LOC104825542, LOC104801048, LOC104807840, LOC104826658,
LOC104827228, LOC104805012, LOC104821000, LOC104814702, LOC104801515, LOC104823857, LOC104821993, LOC104827132, LOC104813062, LOC104799363, LOC104801094, LOC104816589, LOC104802758, LOC104815310, LOC104821884, LOC104805440, LOC104803888, LOC104813541, LOC104809599, LOC104798767, LOC104817856, LOC104805967, LOC104800552, LOC104807750, LOC104802445,
LOC104825428, LOC104807715, LOC104821820, LOC104814089, LOC104813972, LOC104808658, LOC104801625, LOC104823687, LOC104798947, LOC104825569, LOC104827225, LOC104816452, LOC104807562, LOC104825265, LOC104801453, LOC104813142, LOC104827487, LOC104824481, LOC104799478, LOC104820024, LOC104814352, LOC104808090, LOC104812802, LOC104813877, LOC104802962,
LOC104826074, LOC104822524, LOC104826066, LOC104821349, LOC104808564, LOC104808143, LOC104815619, LOC104800593, LOC104810560, LOC104803492, LOC104803236, LOC104817183, LOC104818184, LOC104817558, LOC104818882, LOC104800218, LOC104819120, LOC104805942, LOC104805695, LOC104805313, LOC104807376, LOC104807980, LOC104803400, LOC104802673, LOC104812465,
LOC104821510, LOC104800167, LOC104800491, LOC104822100, LOC104812725, LOC104799384, LOC104824301, LOC104800235, LOC104821997, LOC104812644, LOC104809399, LOC104812274, LOC104813754, LOC104824012, LOC104801509, LOC104807515, LOC104810299, LOC104801613, LOC104815962, LOC104818163, LOC104809680, LOC104811575, LOC104799450, LOC104803378, LOC104804433,
LOC104825773, LOC104803453, LOC104816410, LOC104822437, LOC104815876, LOC104825723, LOC104801816, LOC104804799, LOC104807142, LOC104823312, LOC104817283, LOC104814641, LOC104814743, LOC104817921, LOC104809359, LOC104806756, LOC104813366, LOC104816903, LOC104801098, LOC104800608, LOC104806502, LOC104816610, LOC104817139, LOC104800294, LOC104818138,
LOC104819850, LOC104820246, LOC104815432, LOC104807220, LOC104811781, LOC104817017, LOC104802153, LOC104816194, LOC104801772, LOC104823867, LOC104823101, LOC104804322, LOC104825064, LOC104817914, LOC104810035, LOC104798982, LOC104820713, LOC104820365, LOC104821465, LOC104798506, LOC104813059, LOC104802638, LOC104824440, LOC104808510, LOC104805406,
LOC104803319, LOC104814222, LOC104815676, LOC104806862, LOC104799823, LOC104824090, LOC104812135, LOC104815970, LOC104801289, LOC104824924, LOC104819008, LOC104801303, LOC104816182, LOC104813622, LOC104803209, LOC104823002, LOC104804872, LOC104822219, LOC104822910, LOC104809116, LOC104812967, LOC104811247, LOC104824970, LOC104815723, LOC104822939,
LOC104825161, LOC104807497, LOC104819061, LOC104823369, LOC104822049, LOC104803650, LOC104823636, LOC104826084, LOC104822581, LOC104807473, LOC104810901, LOC104822938, LOC104810981, LOC104820111, LOC104804028, LOC104803053, LOC104808533, LOC104821797, LOC104813320, LOC104815353, LOC104814630, LOC104822993, LOC104807675, LOC104806234, LOC104822813,
LOC104820786, LOC104823407, LOC104804603, LOC104817901, LOC104810540, LOC104816477, LOC104807527, LOC104814497, LOC104809400, LOC104822902, LOC104805468, LOC104818898, LOC104807150, LOC104816167, LOC104819490, LOC104805256, LOC104811558, LOC104822308, LOC104813251, LOC104812746, LOC104804475, LOC104812208, LOC104807647, LOC104812806, LOC104822591,
LOC104801659, LOC104809384, LOC104818533, LOC104824539, LOC104803324, LOC104826806, LOC104806766, LOC104826385, LOC104810512, LOC104826477, LOC104824617, LOC104798553, LOC104802200, LOC104818386, LOC104817086, LOC104811671, LOC104814708, LOC104826072, LOC104802258, LOC104821827, LOC104820804, LOC104809853, LOC104819113, LOC104804145, LOC104824021,
LOC104826689, LOC104815913, LOC104827449, LOC104820625, LOC104802141, LOC104820309, LOC104802560, LOC104812675, LOC104811426, LOC104805788, LOC104801790, LOC104820514, LOC104801014, LOC104806440, LOC104800326, LOC104806417, LOC104816391, LOC104827347, LOC104813455, LOC104816013, LOC104816401, LOC104806906, LOC104819897, LOC104812107, LOC104800156,
LOC104815975, LOC104816273, LOC104827180, LOC104798805, LOC104816664, LOC104825921, LOC104804834, LOC104813358, LOC104805417, LOC104799475, LOC104802333, LOC104801548, LOC104822881, LOC104804737, LOC104826373, LOC104823386, LOC104805604, LOC104820007, LOC104821167, LOC104813450, LOC104819598, LOC104806626, LOC104812232, LOC104823444, LOC104800868,
LOC104816033, LOC104805596, LOC104818018, LOC104823248, LOC104802835, LOC104812527, LOC104824997, LOC104803017, LOC104814006, LOC104811756, LOC104817806, LOC104809515, LOC104801622, LOC104807436, LOC104823016, LOC104807606, LOC104805301, LOC104806850, LOC104812865, LOC104812488, LOC104821386, LOC104806339, LOC104827016, LOC104807485, LOC104805107,
LOC104821949, LOC104812123, LOC104821752, LOC104806389, LOC104802633, LOC104825561, LOC104804511, LOC104816761, LOC104809361, LOC104800414, LOC104820047, LOC104813649, LOC104809976, LOC104808400, LOC104827300, LOC104812858, LOC104804444, LOC104825098, LOC104813223, LOC104801140, LOC104802505, LOC104802450, LOC104819711, LOC104827179, LOC104803634,
LOC104811433, LOC104816649, LOC104803558, LOC104826956, LOC104822277, LOC104801388, LOC104804310, LOC104811190, LOC104826886, LOC104815092, LOC104823132, LOC104808053, LOC104820633, LOC104823088, LOC104820594, LOC104803829, LOC104807593, LOC104809397, LOC104813752, LOC104811663, LOC104813216, LOC104818916, LOC104811606, LOC104821569, LOC104823144,
LOC104814105, LOC104805886, LOC104820302, LOC104806505, LOC104807180, LOC104823809, LOC104825933, LOC104811367, LOC104820750, LOC104799835, LOC104803989, LOC104798355, LOC104814537, LOC104803712, LOC104821142, LOC104801304, LOC104800992, LOC104816883, LOC104808560, LOC104810302, LOC104816805, LOC104805280, LOC104817065, LOC104815220, LOC104804757
